NECTIN2
Organism: Equus caballus

Ligands in cell-cell communication lists:
1. PVRIG: listed by ConnectomeDB2025; inferred from the human pair; PMID 30659054